Protein export - Syntrophus aciditrophicus
KEGG pathway sat03060
Organism: Syntrophus aciditrophicus (Prokaryotes > Bacteria > Thermodesulfobacteriota > Syntrophus)
The steps and any description are KEGG's general ones. This genome's genes are matched to them by orthology.
Class: Genetic Information Processing > Folding, sorting and degradation

## Genes
  SYN_01595: protein translocase subunit [K03076]
  SYN_00071: protein translocase subunit [K03073]
  SYN_03791: protein translocase subunit [K03075]
  SYN_01524: protein translocase subunit [K03072]
  SYN_01525: protein translocase subunit [K03074]
  SYN_01523: protein translocase subunit [K03210]
  SYN_01014: 60 kDa inner membrane protein [K03217]
  SYN_01036: protein translocase subunit [K03070; EC 7.4.2.8]
  SYN_00014: protein translocase subunit [K03071]
  SYN_00996: signal recognition particle GTPase [K03106; EC 3.6.5.4]
  SYN_00465: cell division protein ftsY [K03110]
  SYN_00306: sec-independent protein translocase protein [K03116]
  SYN_00926: sec-independent protein translocase protein [K03116]
  SYN_00305: sec-independent protein translocase protein [K03118]
  SYN_01527: signal peptidase I [K03100; EC 3.4.21.89]
  SYN_01453: lipoprotein signal peptidase [K03101; EC 3.4.23.36]
